One subsystem of EMBL GEMs Pseudooceanicola batsensis HTCC2597, a genome-scale metabolic model of Pseudooceanicola batsensis HTCC2597: 36 reactions and 33 genes.
The model file names no subsystems; reactions are grouped by the subsystem or pathway that their identifiers have in BiGG, VMH, KEGG or MetaCyc, so a group may be only a fragment of its pathway.

reaction | equation | compartment | EC | gene rule | PMID
Acetylornithine deacetylase | N2-Acetyl-L-ornithine + H2O → Acetate + Ornithine | cytosol | 3.5.1.16 | WP_009806563.1 | -
Ornithine carbamoyltransferase | Carbamoyl phosphate + Ornithine ⇌ L-Citrulline + H+ + Phosphate | cytosol | 2.1.3.3 | WP_009805521.1 | -
Argininosuccinate synthase | L-Aspartate + ATP + L-Citrulline → AMP + N(omega)-(L-Arginino)succinate + H+ + Diphosphate | cytosol | 6.3.4.5 | WP_009806690.1 | -
Argininosuccinate lyase | N(omega)-(L-Arginino)succinate ⇌ L-Arginine + Fumarate | cytosol | 4.3.2.1 | WP_009806164.1 | -
Arginine decarboxylase | L-Arginine + H+ → Agmatine + CO2 | cytosol | 4.1.1.19 | - | -
Agmatinase | Agmatine + H2O → Putrescine + Urea | cytosol | 3.5.3.11 | WP_009805086.1 | -
Putrescine Transaminase | 2-Oxoglutarate + Putrescine → 4-Aminobutanal + L-Glutamate | cytosol | 2.6.1.82 | WP_009803719.1 | -
Aminobutyraldehyde dehydrogenase | 4-Aminobutanal + H2O + Nicotinamide adenine dinucleotide → 4-Aminobutanoate + 2 H+ + Nicotinamide adenine dinucleotide - reduced | cytosol | 1.2.1.3 | WP_040608927.1 | -
4-aminobutyrate transaminase | 4-Aminobutanoate + 2-Oxoglutarate → L-Glutamate + Succinic semialdehyde | cytosol | 2.6.1.19 | WP_009803719.1 or WP_009805522.1 | -
N-acetylglutamate synthase | Acetyl-CoA + L-Glutamate → N-Acetyl-L-glutamate + Coenzyme A + H+ | cytosol | 2.3.1.1 | WP_009806660.1 | -
Acetylglutamate kinase | N-Acetyl-L-glutamate + ATP → N-Acetyl-L-glutamyl 5-phosphate + ADP | cytosol | 2.7.2.8 | WP_009805772.1 | -
N-acetyl-g-glutamyl-phosphate reductase | N-Acetyl-L-glutamate 5-semialdehyde + Nicotinamide adenine dinucleotide phosphate + Phosphate ⇌ N-Acetyl-L-glutamyl 5-phosphate + H+ + Nicotinamide adenine dinucleotide phosphate - reduced | cytosol | 1.2.1.38 | - | -
Acetylornithine transaminase | N2-Acetyl-L-ornithine + 2-Oxoglutarate ⇌ N-Acetyl-L-glutamate 5-semialdehyde + L-Glutamate | cytosol | 2.6.1.11 | WP_009803719.1 or WP_009805522.1 | -
N-acetylornithine deacetylase | N-Acetyl-L-glutamate 5-semialdehyde + H2O → Acetate + L-Glutamate 5-semialdehyde | cytosol | - | WP_009806563.1 | -
L-glutamate 5-semialdehyde dehydratase (spontaneous) | L-Glutamate 5-semialdehyde → 1-Pyrroline-5-carboxylate + H+ + H2O | cytosol | - | none (spontaneous) | -
1-pyrroline-5-carboxylate dehydrogenase | 1-Pyrroline-5-carboxylate + 2 H2O + Nicotinamide adenine dinucleotide → L-Glutamate + H+ + Nicotinamide adenine dinucleotide - reduced | cytosol | 1.5.1.12 | WP_009807427.1 | -
Glutamate 5-kinase | ATP + L-Glutamate → ADP + L-Glutamate 5-phosphate | cytosol | 2.7.2.11 | WP_009804827.1 | -
Glutamate-5-semialdehyde dehydrogenase | L-Glutamate 5-phosphate + H+ + Nicotinamide adenine dinucleotide phosphate - reduced → L-Glutamate 5-semialdehyde + Nicotinamide adenine dinucleotide phosphate + Phosphate | cytosol | 1.2.1.41 | WP_009804828.1 | -
2-keto-4-methylthiobutyrate transamination | L-Glutamate + 2-keto-4-methylthiobutyrate → 2-Oxoglutarate + L-Methionine | cytosol | 2.6.1.5, 2.6.1.57 | WP_009804082.1 or WP_009806484.1 | -
Ornithine transaminase | 2-Oxoglutarate + Ornithine → L-Glutamate + L-Glutamate 5-semialdehyde | cytosol | 2.6.1.13 | WP_009803719.1 or WP_009805522.1 | -
Pyrroline-5-carboxylate reductase | 1-Pyrroline-5-carboxylate + 2 H+ + Nicotinamide adenine dinucleotide phosphate - reduced → Nicotinamide adenine dinucleotide phosphate + L-Proline | cytosol | 1.5.1.2 | WP_009805658.1 | -
Proline dehydrogenase | Flavin adenine dinucleotide oxidized + L-Proline → 1-Pyrroline-5-carboxylate + Flavin adenine dinucleotide reduced + H+ | cytosol | 1.5.99.8 | WP_009807427.1 | -
Pyrroline-5-carboxylate reductase(nadh) | 1-Pyrroline-5-carboxylate + 2 H+ + Nicotinamide adenine dinucleotide - reduced → Nicotinamide adenine dinucleotide + L-Proline | cytosol | 1.5.99.8 | WP_009805658.1 | -
Gamma-hydroxybutyrate dehydrogenase (NADH) | H+ + Nicotinamide adenine dinucleotide - reduced + Succinic semialdehyde ⇌ Gamma-hydroxybutyrate + Nicotinamide adenine dinucleotide | cytosol | 1.1.1.61 | WP_009803828.1 | -
Succinate-semialdehyde dehydrogenase (NAD) | H2O + Nicotinamide adenine dinucleotide + Succinic semialdehyde → 2 H+ + Nicotinamide adenine dinucleotide - reduced + Succinate | cytosol | 1.2.1.24 | WP_009803828.1 or WP_009806018.1 or WP_009806714.1 or WP_009806940.1 | -
Succinate-semialdehyde dehydrogenase (NADP) | H2O + Nicotinamide adenine dinucleotide phosphate + Succinic semialdehyde → 2 H+ + Nicotinamide adenine dinucleotide phosphate - reduced + Succinate | cytosol | 1.2.1.79 | WP_009806018.1 or WP_009806637.1 or WP_009806714.1 or WP_009806940.1 or WP_084658595.1 | -
Spermidine synthase | S-Adenosylmethioninamine + Putrescine → 5-Methylthioadenosine + H+ + Spermidine | cytosol | 2.5.1.16 | WP_040609307.1 | -
5  methylthioadenosine phosphorylase | 5-Methylthioadenosine + Phosphate → Adenine + 5-Methylthio-5-deoxy-D-ribose 1-phosphate | cytosol | 2.4.2.28 | WP_009807394.1 | -
5-methylthioribose-1-phosphate isomerase | 5-Methylthio-5-deoxy-D-ribose 1-phosphate ⇌ 5-Methylthio-5-deoxy-D-ribulose 1-phosphate | cytosol | 5.3.1.23 | - | -
5-Methylthio-5-deoxy-D-ribulose 1-phosphate dehydratase | 5-Methylthio-5-deoxy-D-ribulose 1-phosphate → H2O + 2,3-diketo-5-methylthio-1-phosphopentane | cytosol | 4.2.1.109 | - | -
2 3 diketo 5 methylthio 1 phosphopentane degradation reaction | 3 H2O + 2,3-diketo-5-methylthio-1-phosphopentane → Formate + 6 H+ + Phosphate + 2-keto-4-methylthiobutyrate | cytosol | - | - | -
Ornithine cyclodeaminase | Ornithine → Ammonium + L-Proline | cytosol | 4.3.1.12 | WP_009805900.1 or WP_009806560.1 | -
Ornithine Decarboxylase | H+ + Ornithine → CO2 + Putrescine | cytosol | 4.1.1.17 | WP_009806127.1 | -
Adenosylmethionine decarboxylase | S-Adenosyl-L-methionine + H+ → S-Adenosylmethioninamine + CO2 | cytosol | 4.1.1.50 | WP_009805930.1 | -
Aminopeptidase (pro-gly) | H2O + L-Prolinylglycine → Glycine + L-Proline | cytosol | - | WP_009804258.1 or WP_009804776.1 or WP_009806409.1 | -
Carbamoyl-phosphate synthase (glutamine-hydrolysing) | 2 ATP + L-Glutamine + H2O + Bicarbonate → 2 ADP + Carbamoyl phosphate + L-Glutamate + 2 H+ + Phosphate | cytosol | 6.3.5.5 | WP_009805615.1 or WP_009805649.1 or (WP_009805615.1 and WP_009805649.1) | -

Genes: WP_009803719.1, WP_009805522.1, WP_040608927.1, WP_009805772.1, WP_009806660.1, WP_009806563.1, WP_009805930.1, WP_009805086.1, WP_009804258.1, WP_009804776.1, WP_009806409.1, WP_009806164.1, WP_009806690.1, WP_009805615.1, WP_009805649.1, WP_009804828.1, WP_009803828.1, WP_009804827.1, WP_009807394.1, WP_009805521.1, WP_009805900.1, WP_009806560.1, WP_009806127.1, WP_009807427.1, WP_009805658.1, WP_040609307.1, WP_009806018.1, WP_009806714.1, WP_009806940.1, WP_009806637.1, WP_084658595.1, WP_009804082.1, WP_009806484.1

Subsystem: Arginine and proline metabolism